Glycogen biosynthesis in Pseudotabrizicola alkalilacus

Class: Glycan biosynthesis. Proteins placed by automatic annotation (unreviewed entries).

Member: glucose-1-phosphate adenylyltransferase (EC 2.7.7.27). Genes: glgC (D1012_16615, A0A411YZ01)
  alpha-D-glucose 1-phosphate + ATP + H(+) = ADP-alpha-D-glucose + diphosphate [RHEA:12120]
Member: starch synthase (EC 2.4.1.21). Genes: glgA (D1012_16610, A0A411YYZ9)
  [(1->4)-alpha-D-glucosyl](n) + ADP-alpha-D-glucose = [(1->4)-alpha-D-glucosyl](n+1) + ADP + H(+) [RHEA:18189]
Other members. Genes: glgB (D1012_16620, A0A411YZ05)
